Organism: Streptosporangium canum. Proteins placed by automatic annotation (unreviewed entries).

Sub-pathway: protein N(6)-(lipoyl)lysine from octanoyl-[acyl-carrier-protein]
Step 1 of 2: lipoyl(octanoyl) transferase (EC 2.3.1.181). Genes: lipB (SAMN05216275_107123, A0A1I3PLQ3), lipB (SAMN05216275_14741, A0A1I4EBL1)
  octanoyl-[ACP] + L-lysyl-[protein] = N(6)-octanoyl-L-lysyl-[protein] + holo-[ACP] + H(+) [RHEA:17665]
Step 2 of 2: lipoyl synthase (EC 2.8.1.8). Genes: lipA (SAMN05216275_107122, A0A1I3PKY9)
  [[Fe-S] cluster scaffold protein carrying a second [4Fe-4S](2+) cluster] + N(6)-octanoyl-L-lysyl-[protein] + 2 oxidized [2Fe-2S]-[ferredoxin] + 2 S-adenosyl-L-methionine + 4 H(+) = [[Fe-S] cluster scaffold protein] + N(6)-[(R)-dihydrolipoyl]-L-lysyl-[protein] + 4 Fe(3+) + 2 hydrogen sulfide + 2 5'-deoxyadenosine + 2 L-methionine + 2 reduced [2Fe-2S]-[ferredoxin] [RHEA:16585]

Pathway: protein lipoylation via endogenous pathway (protein modification) in Streptosporangium canum.
